MapMan bin: Lipid metabolism > fatty acid biosynthesis > plastidial fatty acid synthase (ptFAS) system > enoyl-ACP reductase (ER)
Species: Lupinus albus
Database: MapMan bin assignment (PLAZA 5.0)
Identifier: 5.1.4.5
Parent bin: Lipid metabolism > fatty acid biosynthesis > plastidial fatty acid synthase (ptFAS) system

Genes assigned to this bin (3):
- Lalb_Chr03g0024781
- Lalb_Chr03g0041281
- Lalb_Chr19g0139391
